MapMan bin: secondary metabolism > isoprenoids > terpenoids
Species: Eucalyptus grandis
Database: MapMan bin assignment (MapMan 3, Phytozome 201)
Identifier: 16.1.5.1002
Parent bin: secondary metabolism > isoprenoids > terpenoids

Genes assigned to this bin (1):
- beta-sitosterol
